Pathway: MAPK signaling pathway - fly - Papio anubis (olive baboon)
KEGG pathway panu04013
Organism: Papio anubis (olive baboon) (Eukaryotes > Animals > Mammals > Primates)
Projected from a reference pathway through KEGG orthologs, so not all of it need apply to this organism.
Class: Environmental Information Processing > Signal transduction

The mitogen-activated protein kinase (MAPK) signaling cascades that are highly conserved from yeast to mammals use protein phosphorylation to convey signals intracellularly, and play a crucial role in mitosis, apoptosis, motility and metabolism. In fruit fly, three major classes of MAPK pathways have been distinguished with little or no redundancy, including extracellular signal-regulated kinase (ERK) / Rolled, c-Jun N-terminal kinase (JNK) / Bsk, and p38 kinase. Signals from growth factors or mitogens are dominantly transduced by the ERK pathway, whereas the JNK and p38 pathways are activated mostly by environmental stresses. The MAPK signaling cascades are typically linked to regulation of gene expression, because transcription factors are often the targets of regulatory phosphorylation events.

## Interactions and regulation (reference wiring, genes placed by orthology)
* EGFR activates SHC1.
* SHC1 activates SOS2/SOS1.
* SOS2/SOS1 activates KRAS.
* KRAS activates BRAF.
* BRAF binds YWHAZ group (YWHAZ, YWHAQ, YWHAB, 101012101 [YWHAB_Q_Z]).
* BRAF phosphorylates MAP2K1.
* MAP2K1 phosphorylates MAPK3/MAPK1.
* MAPK3/MAPK1 inhibits CIC, TLE1 group (TLE1, TLE7, TLE3, TLE2, TLE6, 101026511 [GRO]) and ETV6/ETV7 by phosphorylation.
* MAPK3/MAPK1 phosphorylates ETS1.
* ETS1 induces expression of PROX1.
* TLE1 group represses expression of NR2E1.
* CIC represses expression of NR2E1.
* ETV6/ETV7 represses expression of PROX1.
* RASA1 inhibits KRAS.
* ROS1 activates GRB2 and PTPN11.
* GRB2 activates SOS2/SOS1.
* PTPN11 activates GRB2.
* SPRY2 inhibits GRB2.
* SPRY2 activates RASA3.
* RASA3 inhibits KRAS.
* PPP2CB/PPP2CA dephosphorylates KSR2 and BRAF.
* KSR2 binds YWHAZ group.
* CNKSR2 activates BRAF.
* CNKSR2 binds SAMD12/SAMD10.
* IPO7 activates MAPK3/MAPK1.
* XPO1 inhibits ETV6/ETV7.
* SIAH1/100998970 [SIAH1] binds TBL1XR1/TBL1X/TBL1Y.
* SIAH1/100998970 [SIAH1] activates UBE2D3 group (UBE2D3, UBE2D2, UBE2D1, UBE2D4).
* FRK phosphorylates DOK2.
* SRC phosphorylates DOK2.
* TEC phosphorylates DOK2.
* RREB1 inhibits JUN.
* JUN induces expression of BMP4, PFN3/PFN1/PFN2 and DUSP10.
* DUSP10 inhibits MAPK10/MAPK8/MAPK9 by dephosphorylation.
* MAPK10/MAPK8/MAPK9 phosphorylates JUN.
* MAPK10/MAPK8/MAPK9 inhibits ETV6/ETV7 by phosphorylation.
* ETV6/ETV7 represses expression of BMP4, PFN3/PFN1/PFN2 and DUSP10.
* RAC1 activates TNIK and MAP3K9.
* TNIK phosphorylates MAP3K9 and MAP3K7.
* TNIK binds TRAF6.
* TRAF6 binds MAP3K7.
* MAP3K7 phosphorylates MAP2K7 and MAP2K4.
* MAP2K4 phosphorylates MAPK10/MAPK8/MAPK9.
* MAP2K7 phosphorylates MAPK10/MAPK8/MAPK9.
* MAP3K9 phosphorylates MAP2K7.
* PPM1B inhibits MAP3K9 and MAP3K7 by dephosphorylation.
* STRN/STRN3/STRN4 binds MAPK10/MAPK8/MAPK9, MAP2K7 and JUN.
* CYLD activates TRAF6.
* TAB2 binds TRAF6 and MAP3K7.
* MAP3K4 phosphorylates MAP2K3.
* MAP2K3 phosphorylates MAPK12 group (MAPK12, MAPK11, MAPK14, MAPK13).
* MAPK12 group phosphorylates ATF2 and MEF2A.
* MAPK12 group indirectly induces expression of TBX2.
* ATF2 induces expression of DUOX1/DUOX2.
* MEF2A induces expression of SOD2.
* MAP3K5 phosphorylates MAP2K3.
* MAP3K7 phosphorylates MAP2K3.
* MAP3K9 phosphorylates MAP2K3.
* BMP4 activates BMPR1B.
* BMPR1B acts indirectly on MAPK12 group.

## Genes
* ETS1 (101000568): protein C-ets-1 isoform X1 [K02678]
* SOS2 (101003749): son of sevenless homolog 2 isoform X1 [K03099]
* SOS1 (101022024): son of sevenless homolog 1 isoform X1 [K03099]
* TRAF6 (101002649): TNF receptor-associated factor 6 [K03175; EC 2.3.2.27]
* ETV6 (101025193): transcription factor ETV6 isoform X4 [K03211]
* ETV7 (101026171): LOW QUALITY PROTEIN: transcription factor ETV7 [K03211]
* RASA1 (101015118): Ras GTPase-activating protein 1 [K04352]
* EGFR (101003588): epidermal growth factor receptor isoform X1 [K04361; EC 2.7.10.1]
* GRB2 (101002675): growth factor receptor-bound protein 2 [K04364]
* BRAF (101022780): serine/threonine-protein kinase B-raf isoform X1 [K04365; EC 2.7.11.1]
* MAP2K1 (101008394): dual specificity mitogen-activated protein kinase kinase 1 isoform X1 [K04368; EC 2.7.12.2]
* MAPK3 (101006756): mitogen-activated protein kinase 3 isoform X1 [K04371; EC 2.7.11.24]
* MAPK1 (101012041): mitogen-activated protein kinase 1 [K04371; EC 2.7.11.24]
* PPP2CB (101011206): serine/threonine-protein phosphatase 2A catalytic subunit beta isoform [K04382; EC 3.1.3.16]
* PPP2CA (101021745): serine/threonine-protein phosphatase 2A catalytic subunit alpha isoform [K04382; EC 3.1.3.16]
* RAC1 (101003935): ras-related C3 botulinum toxin substrate 1 isoform X1 [K04392]
* TAB2 (100997900): TGF-beta-activated kinase 1 and MAP3K7-binding protein 2 isoform X1 [K04404]
* MAP3K9 (101019871): mitogen-activated protein kinase kinase kinase 9 [K04417; EC 2.7.11.25]
* MAP3K5 (101002917): mitogen-activated protein kinase kinase kinase 5 isoform X1 [K04426; EC 2.7.11.25]
* MAP3K7 (101013055): mitogen-activated protein kinase kinase kinase 7 isoform X1 [K04427; EC 2.7.11.25]
* MAP3K4 (101009746): mitogen-activated protein kinase kinase kinase 4 isoform X1 [K04428; EC 2.7.11.25]
* MAP2K4 (101015667): dual specificity mitogen-activated protein kinase kinase 4 isoform X2 [K04430; EC 2.7.12.2]
* MAP2K7 (101011807): dual specificity mitogen-activated protein kinase kinase 7 isoform X1 [K04431; EC 2.7.12.2]
* MAP2K3 (101012583): dual specificity mitogen-activated protein kinase kinase 3 isoform X2 [K04432; EC 2.7.12.2]
* MAPK10 (101005010): mitogen-activated protein kinase 10 isoform X3 [K04440; EC 2.7.11.24]
* MAPK8 (101019884): mitogen-activated protein kinase 8 isoform X1 [K04440; EC 2.7.11.24]
* MAPK9 (101022320): mitogen-activated protein kinase 9 isoform X1 [K04440; EC 2.7.11.24]
* MAPK12 (101001103): mitogen-activated protein kinase 12 isoform X2 [K04441; EC 2.7.11.24]
* MAPK11 (101002393): mitogen-activated protein kinase 11 [K04441; EC 2.7.11.24]
* MAPK14 (101024189): mitogen-activated protein kinase 14 isoform X1 [K04441; EC 2.7.11.24]
* MAPK13 (101024771): mitogen-activated protein kinase 13 [K04441; EC 2.7.11.24]
* JUN (101010894): transcription factor AP-1 [K04448]
* ATF2 (101011350): cyclic AMP-dependent transcription factor ATF-2 isoform X1 [K04450]
* PPM1B (101012894): protein phosphatase 1B isoform X2 [K04461; EC 3.1.3.16]
* TLE1 (100998921): groucho [K04497]
* TLE7 (100999813): groucho [K04497]
* TLE3 (101000147): groucho [K04497]
* TLE2 (101017349): groucho [K04497]
* TLE6 (101017704): groucho [K04497]
* 101026511: groucho [K04497]
* 100998970: E3 ubiquitin-protein ligase SIAH1-like [K04506; EC 2.3.2.27]
* SIAH1 (101021969): E3 ubiquitin-protein ligase SIAH1 isoform X1 [K04506; EC 2.3.2.27]
* TBL1XR1 (101008916): F-box-like/WD repeat-containing protein TBL1XR1 isoform X1 [K04508]
* TBL1X (101012014): F-box-like/WD repeat-containing protein TBL1X isoform X1 [K04508]
* TBL1Y (116272389): LOW QUALITY PROTEIN: F-box-like/WD repeat-containing protein TBL1Y [K04508]
* SOD2 (101000707): superoxide dismutase [Mn], mitochondrial [K04564; EC 1.15.1.1]
* BMP4 (100137596): bone morphogenetic protein 4 precursor [K04662]
* ROS1 (101011278): proto-oncogene tyrosine-protein kinase ROS isoform X1 [K05088; EC 2.7.10.1]
* SRC (101025530): proto-oncogene tyrosine-protein kinase Src isoform X1 [K05704; EC 2.7.10.2]
* PFN3 (100998967): profilin [K05759]
* PFN1 (101024883): profilin [K05759]
* PFN2 (101025573): profilin [K05759]
* SHC1 (101001939): SHC-transforming protein 1 isoform X2 [K06279]
* UBE2D3 (100998715): ubiquitin-conjugating enzyme E2 D3 isoform X4 [K06689; EC 2.3.2.23]
* UBE2D2 (100999809): ubiquitin-conjugating enzyme E2 D2 isoform X4 [K06689; EC 2.3.2.23]
* UBE2D1 (101003179): ubiquitin-conjugating enzyme E2 D1 [K06689; EC 2.3.2.23]
* UBE2D4 (101015438): ubiquitin-conjugating enzyme E2 D4 isoform X5 [K06689; EC 2.3.2.23]
* PTPN11 (101008549): tyrosine-protein phosphatase non-receptor type 11 isoform X1 [K07293; EC 3.1.3.48]
* TEC (101000602): tyrosine-protein kinase Tec [K07364; EC 2.7.10.2]
* KRAS (101017528): GTPase KRas isoform X2 [K07827]
* NR2E1 (100137454): nuclear receptor subfamily 2 group E member 1 [K08545]
* CYLD (101002814): ubiquitin carboxyl-terminal hydrolase CYLD isoform X2 [K08601; EC 3.4.19.12]
* TNIK (101020058): TRAF2 and NCK-interacting protein kinase isoform X2 [K08840; EC 2.7.11.1]
* FRK (101021012): tyrosine-protein kinase FRK isoform X1 [K08892; EC 2.7.10.2]
* MEF2A (101002825): MADS-box transcription enhancer factor 2A [K09260]
* TBX2 (101000466): T-box protein 2 [K10176]
* RASA3 (101001054): Ras GTPase-activating protein 3 [K12380]
* DUOX1 (101001178): LOW QUALITY PROTEIN: dual oxidase 1 [K13411; EC 1.6.3.1, 1.11.1.-]
* DUOX2 (101003630): dual oxidase 2 [K13411; EC 1.6.3.1, 1.11.1.-]
* BMPR1B (101008254): bone morphogenetic protein receptor type-1B isoform X2 [K13578; EC 2.7.11.30]
* XPO1 (101010054): exportin-1 isoform X1 [K14290]
* 101012101: 14-3-3 protein zeta/delta [K16197]
* YWHAZ (101021050): 14-3-3 protein zeta/delta [K16197]
* YWHAQ (101022263): 14-3-3 protein theta isoform X4 [K16197]
* YWHAB (101022352): 14-3-3 protein beta/alpha [K16197]
* SPRY2 (101017944): protein sprouty homolog 2 [K17383]
* CNKSR2 (101000273): connector enhancer of kinase suppressor of ras 2 isoform X2 [K17536]
* STRN (101007966): striatin 1/3/4 [K17608]
* STRN3 (101010852): striatin 1/3/4 [K17608]
* STRN4 (101013577): striatin 1/3/4 [K17608]
* KSR2 (101026247): kinase suppressor of Ras 2 isoform X2 [K18529; EC 2.7.11.1]
* RREB1 (101006046): ras-responsive element-binding protein 1 [K20210]
* PROX1 (101018857): prospero homeobox 1 [K20211]
* DUSP10 (101000553): dual specificity protein phosphatase 10 [K20216; EC 3.1.3.16, 3.1.3.48]
* IPO7 (101014349): importin-7 isoform X1 [K20223]
* CIC (101020556): capicua transcriptional repressor [K20225]
* DOK2 (101018104): docking protein 2 isoform X1 [K20234]
* SAMD12 (101001450): sterile alpha motif domain-containing protein 10/12 [K28209]
* SAMD10 (101002390): sterile alpha motif domain-containing protein 10/12 [K28209]
